Pentose phosphate pathway in Hymenobacter actinosclerus

Class: Carbohydrate degradation. Proteins placed by automatic annotation (unreviewed entries).

Sub-pathway: D-glyceraldehyde 3-phosphate and beta-D-fructose 6-phosphate from D-ribose 5-phosphate and D-xylulose 5-phosphate (non-oxidative stage)
Step 2 of 3: transaldolase (EC 2.2.1.2). Genes: tal (SAMN04487998_1183, A0A1I0BT21)
  D-sedoheptulose 7-phosphate + D-glyceraldehyde 3-phosphate = D-erythrose 4-phosphate + beta-D-fructose 6-phosphate [RHEA:17053]

Sub-pathway: D-ribulose 5-phosphate from D-glucose 6-phosphate (oxidative stage)
Step 1 of 3: glucose-6-phosphate dehydrogenase (NADP(+)) (EC 1.1.1.49); glucose-6-phosphate dehydrogenase [NAD(P)(+)] (EC 1.1.1.363). Genes: zwf (SAMN04487998_2110, A0A1I0F6A2)
  D-glucose 6-phosphate + NADP(+) = 6-phospho-D-glucono-1,5-lactone + NADPH + H(+) [RHEA:15841]
Step 2 of 3: 6-phosphogluconolactonase (EC 3.1.1.31). Genes: pgl (SAMN04487998_2111, A0A1I0F3K7)
  6-phospho-D-glucono-1,5-lactone + H2O = 6-phospho-D-gluconate + H(+) [RHEA:12556]
Step 3 of 3: phosphogluconate dehydrogenase (NADP(+)-dependent, decarboxylating) (EC 1.1.1.44). Genes: SAMN04487998_2109 (A0A1I0F3H4)
  6-phospho-D-gluconate + NADP(+) = D-ribulose 5-phosphate + CO2 + NADPH [RHEA:10116]
